A KEGG organism pathway
Organism: Dictyoglomus thermophilum (Prokaryotes > Bacteria > Dictyoglomota > Dictyoglomus)
The steps and any description are KEGG's general ones. This genome's genes are matched to them by orthology.

Reaction sequence 1:
1. D-Glucose 1-phosphate => dTDP-glucose. dTTP + D-Glucose 1-phosphate <=> Diphosphate + dTDP-glucose (R02328, EC 2.7.7.24). Catalysed by glucose-1-phosphate thymidylyltransferase: DICTH_0148.
2. dTDP-glucose => dTDP-4-oxo-6-deoxy-D-glucose. dTDP-glucose <=> dTDP-4-oxo-6-deoxy-D-glucose + H2O (R06513, EC 4.2.1.46). Catalysed by dTDP-glucose 4,6-dehydratase: rfbB (DICTH_0151).
3. dTDP-4-oxo-6-deoxy-D-glucose <=> dTDP-4-dehydro-beta-L-rhamnose (R06514, EC 5.1.3.13). Catalysed by dTDP-4-dehydrorhamnose 3,5-epimerase: rfbC (DICTH_0149).
4. dTDP-4-dehydro-beta-L-rhamnose => dTDP-L-rhamnose. dTDP-L-rhamnose + NADP+ <=> dTDP-4-dehydro-beta-L-rhamnose + NADPH + H+ (R02777, EC 1.1.1.133). Catalysed by dTDP-4-dehydrorhamnose reductase: rfbD_1 (DICTH_0150), rfbD_2 (DICTH_0328).

This pathway is Polyketide sugar unit biosynthesis - Dictyoglomus thermophilum.
KEGG pathway dth00523
Class: Metabolism > Metabolism of terpenoids and polyketides

Modules complete in this genome:
- dTDP-L-Rha biosynthesis, Glc-1P => dTDP-L-Rha (M00793)
